MapMan bin: RNA > processing > splicing
Species: Eucalyptus grandis
Database: MapMan bin assignment (MapMan 3, Phytozome 201)
Identifier: 27.1.1
Parent bin: RNA > processing

Genes assigned to this bin (51):
EUGRSUZ_J02768, LOC104425678, LOC104421851, LOC104434017, LOC104419891, LOC104425673, LOC104443343, LOC104414414, EUGRSUZ_J02749, LOC104426964, LOC104446254, LOC104426662, EUGRSUZ_F03879, EUGRSUZ_I01734, LOC104432282, LOC104424939, LOC104425390, LOC104426773, LOC104434190, LOC104452466, LOC104432915, LOC104433547, LOC104422079, LOC104422313, EUGRSUZ_I02671,
matK, LOC104436394, XM_030627444.1, EUGRSUZ_L01219, EUGRSUZ_L00218, LOC104455767, EUGRSUZ_J02729, LOC104438013, LOC104454166, LOC104424888, LOC104422193, EUGRSUZ_L00513, EUGRSUZ_J01814, LOC104424389, EUGRSUZ_K03474, LOC104415603, EUGRSUZ_G00321, LOC104450357, XM_030626494.1, LOC104442058, XM_030642915.1, LOC104432692, EUGRSUZ_A02501, LOC104420880, LOC104425527,
EUGRSUZ_H02994
